Cyp4x1
Organism: Rattus norvegicus (translated from human by orthology)
Evidence: text mining, prediction, high-throughput screens or automatic expansion of pathway diagrams; not curated as such by hand
Identifier: Q8K4D6
Protein name: Cytochrome P450 4X1

Text-mined or predicted regulation:
1. Ppara (Peroxisome proliferator-activated receptor alpha) induces transcription of Cyp4x1 [GEREDB; PMID 15797250]
2. Transcription factors without a cited paper, each regulates transcription of Cyp4x1: A0A8I5ZMQ8, Egr1, Fos, Foxa1, Tfap2c [PAZAR, DoRothEA confidence D]; Runx1 [HOCOMOCO, PAZAR, DoRothEA confidence C]